AGORA2 Stenotrophomonas maltophilia Ab55555: Urea cycle
Organism: Stenotrophomonas maltophilia Ab55555
10 reactions and 14 genes.

reaction | equation | compartment | EC | gene rule | PMID
N-acetylglutamate synthase | Acetyl-CoA + L-glutamate → N-acetyl-L-glutamate(2-) + CoA + H+ | cytosol | 2.3.1.1 | 1183154.3.2992_1.peg | -
Acetylornithine deacetylase, reversible | N(2)-acetyl-L-ornithine + H2O ⇌ Acetate + Ornithine | cytosol | 3.5.1.14, 3.5.1.16 | 1183154.3.1882_8.peg or 1183154.3.3551_8.peg | -
L Citrulline N5 carbamoyldihydrolase | L-citrulline + H2O + 2 H+ ⇌ CO2 + Ammonium + Ornithine | cytosol | - | A1OC_RS11605 or WP_005409415.1 | -
Glycine Amidinotransferase, Cytosolic | L-arginine + Glycine ⇌ guanidinoacetic acid + Ornithine | cytosol | 2.1.4.1 | K7574_RS03740 [WP_005408155.1] or A1OC_RS18305 | -
ornithine carbamoyltransferase | Carbamoyl phosphate + Ornithine ⇌ L-citrulline + H+ + phosphate | cytosol | 2.1.3.3 | 1183154.3.2996_20.peg | -
Ornithine Decarboxylase | H+ + Ornithine → CO2 + Putrescine | cytosol | 4.1.1.17 | A1OC_RS16625 | -
Spermidine Synthase | S-Adenosylmethioninamine + Putrescine → 5-Methylthioadenosine + H+ + Spermidine | cytosol | 2.5.1.16 | A1OC_RS01995 | -
N-acetyl-g-glutamyl-phosphate reductase | 2-acetamido-5-oxopentanoate + NADP+ + phosphate ⇌ N-acetyl-L-gamma-glutamyl phosphate(3-) + H+ + NADPH | cytosol | 1.2.1.38 | 1183154.3.2993_5.peg | -
Arginase | L-arginine + H2O → Ornithine + Urea | cytosol | 3.5.3.1 | (rocF [WP_005407709.1] or A1OC_RS20555) or WP_005410190.1 | -
L-Glutamate 5-Semialdehyde Dehydratase (Spontaneous) | L-Glutamate 5-semialdehyde → 1-Pyrroline-5-carboxylate + H2O + H+ | cytosol | - | - | -

Genes: 1183154.3.2992_1.peg, 1183154.3.1882_8.peg, 1183154.3.3551_8.peg, 1183154.3.2993_5.peg, rocF, A1OC_RS20555, WP_005410190.1, A1OC_RS11605, WP_005409415.1, K7574_RS03740, A1OC_RS18305, 1183154.3.2996_20.peg, A1OC_RS16625, A1OC_RS01995